Peptidoglycan recycling in Caldimonas thermodepolymerans

Class: Cell wall biogenesis. Proteins placed by automatic annotation (unreviewed entries).

Member: anhydro-N-acetylmuramic acid kinase (EC 2.7.1.170). Genes: anmK (C1702_07380, A0A2S5T648)
  1,6-anhydro-N-acetyl-beta-muramate + ATP + H2O = N-acetyl-D-muramate 6-phosphate + ADP + H(+) [RHEA:24952]
Member: UDP-N-acetylmuramate L-alanyl-gamma-D-glutamyl-meso-2,6-diaminoheptanedioate ligase (EC 6.3.2.45). Genes: mpl (C1702_11490, A0A2S5T3I8)
  UDP-N-acetyl-alpha-D-muramate + L-alanyl-gamma-D-glutamyl-meso-2,6-diaminopimelate + ATP = UDP-N-acetyl-alpha-D-muramoyl-L-alanyl-gamma-D-glutamyl-meso-2,6-diaminopimelate + ADP + phosphate + H(+) [RHEA:29563]
Other members. Genes: nagZ (C1702_02415, A0A2S5T8M1)
